Metabolism and Physiological Effects of Kynurenine (SMP0125524, PW127083)

Organism: Homo sapiens
Category: Metabolite Pathway / Disease

Description
Kynurenine is a uremic toxin that is produced when a person has uremia or renal failure. Kynurenine is naturally synthesized in the body from tryptophan. Tryptophan is consumed through foods such as milk, eggs, chicken, turkey, and oats. Tryptophan is then transported from the small intestine into the blood by an amino acid transport. In the blood it travels to the liver and is transported into a hepatocyte by an amino acid transporter. The kynurenine pathway becomes dysregulated, potentially through over-stimulation by interferon gamma (IFNG). This hyperstimulation leads to large reductions in tryptophan levels as the indole dioxygenase (IDO) enzyme becomes more active. IDO activation results in the generation (from tryptophan) of large amounts of kynurenine (and its other metabolites) through a self-stimulating autocrine process. Kynurenine binds to the arylhydrocarbon receptor (AhR) found in most immune cells [5-7]. In addition to increased kynurenine production via IDO mediated synthesis, hyopalbuminemia can also lead to the release of bound kynurenine (and other immunosuppressive LysoPCs) into the bloodstream to fuel this kynurenine-mediated process. Regardless of the source of kynurenine, the kynurenine-bound AhR will migrate to the nucleus to bind to NF-kB which leads to more production of the IDO enzyme, which leads to more production of kynureneine and more loss of tryptophan. Kynurenine then enters the blood via a liver organic anion transporter such as solute carrier family 22 member 9. Kynurenine is shown to activate aryl hydrocarbon receptors that can lead to renal impairment, apoptosis, and kynurenine has also been found to disrupt the electron transport chain and oxidative phosphorylation causing muscle atrophy.

Reactions among these elements
1. L-Tryptophan => L-Kynurenine; enzyme: Indoleamine 2,3-dioxygenase 1 (IDO1)
2. L-Tryptophan + Oxygen => N'-Formylkynurenine; enzyme: Indoleamine 2,3-dioxygenase 1 (IDO1)

Proteins
Histone H4 (HIST1H4A, P62805); Importin-4 (IPO4, Q8TEX9); Neutral amino acid transporter A (SLC1A4, P43007); B(0,+)-type amino acid transporter 1 (SLC7A9, P82251); Neutral and basic amino acid transport protein rBAT (SLC3A1, Q07837); Indoleamine 2,3-dioxygenase 1 (IDO1, P14902)

Genes in the diagram
IFNG, IL10, SLC22A9, AFMID, AHR, NFKB1

Compounds and other labels in the diagram
Apoptosis; Formic acid; L-Kynurenine; L-Tryptophan; Liver; N'-Formylkynurenine; Oxygen; Water

References
PMID 12092667, PMID 26041783, PMID 18418598, PMID 25394548, PMID 2109605, PMID 17974005, PMID 15489334, PMID 8393992, PMID 8246913, PMID 7883760, PMID 2203531, PMID 2234062